# Piscirickettsia salmonis Psal-081

Carbohydrate-active enzymes of this genome, by CAZy family (locus or protein name [GenBank protein]).
Taxonomy ID: 1238
Lineage: cellular organisms; Bacteria; Pseudomonadati; Pseudomonadota; Gammaproteobacteria; Thiotrichales; Piscirickettsiaceae; Piscirickettsia
Glycoside Hydrolases (GH) in 12 proteins; GlycosylTransferases (GT) in 22 proteins; Carbohydrate Esterases (CE) in 3 proteins; Carbohydrate-Binding Modules (CBM) in 2 proteins

GH3 (2): Psal081_00046 [QGO68636.1]; Psal081_02085 (NagZ) [QGO70609.1]
GH17 (1): Psal081_01219 [QGO69757.1]
GH23 (1): Psal081_01529 (SlT) [QGO70062.1]
GH23+CBM50+CBM50+CBM50+CBM50+CBM50 (1): Psal081_01697 (MltD) [QGO70229.1]
GH32 (1): Psal081_02226 (SacA) [QGO70750.1]
GH73 (1): Psal081_01281 (FlgJ) [QGO69819.1]
GH103 (1): Psal081_00408 (MltB) [QGO68980.1]
GHnc (4): Psal081_01351 [QGO69887.1]; Psal081_01207 [QGO69746.1]; Psal081_02013 [QGO70537.1]; Psal081_00799 [QGO69354.1]
GT2 (5): Psal081_03096 [QGO71586.1]; Psal081_00112 [QGO68697.1]; Psal081_00831 (HyaD) [QGO69385.1]; Psal081_00830 (GpgS) [QGO69384.1]; Psal081_00697 (ArnC) [QGO69255.1]
GT4 (4): Psal081_03093 (PimB) [QGO71583.1]; Psal081_03094 (Mfpsa_2) [QGO71584.1]; Psal081_02763 (Mfpsa_1) [QGO71264.1]; Psal081_02760 [QGO71263.1]
GT9 (2): Psal081_00828 (RfaF) (fragment) [QGO69382.1]; Psal081_00829 (RfaC) [QGO69383.1]
GT19 (1): Psal081_02462 (LpxB) [QGO70976.1]
GT28 (1): Psal081_00017 (MurG) [QGO68609.1]
GT30 (1): Psal081_00833 (WaaA) [QGO69387.1]
GT41 (2): Psal081_01170 [QGO69709.1]; Psal081_02064 [QGO70588.1]
GT51 (2): Psal081_00141 (MrcA) [QGO68726.1]; Psal081_00277 (MrcB) [QGO68853.1]
GT83 (1): Psal081_00694 (ArnT) [QGO69252.1]
GT119 (2): Psal081_00016 (FtsW) [QGO68608.1]; Psal081_00407 (MrdB) [QGO68979.1]
GTnc (1): Psal081_02751 (PseG) [QGO71254.1]
CE4 (2): Psal081_00419 (fragment) [QGO68991.1]; Psal081_00418 (fragment) [QGO68990.1]
CE11 (1): Psal081_00023 (LpxC) [QGO68615.1]
CBM50 (1): Psal081_01864 (AmiC) [QGO70391.1]